L-valine degradation I

Organism: Zea mays B97
Source: MaizeGDB_E2P2_B97 E2P2 pathway table (computationally predicted pathway/genome database)

Steps:
1. L-valine + 2-oxoglutarate <=> L-glutamate + 3-methyl-2-oxobutanoate (EC 2.6.1.42; BRANCHED-CHAINAMINOTRANSFERVAL-RXN)
   enzyme: branched-chain-amino-acid transaminase, encoded by Zm00018ab009900, Zm00018ab018420, Zm00018ab023970, Zm00018ab076180, Zm00018ab423120
2. 3-methyl-2-oxobutanoate + coenzyme A + NAD+ => isobutanoyl-CoA + CO2 + NADH (EC 1.2.1.25; 1.2.1.25-RXN)
   no enzyme is linked to this step in the database
3. isobutanoyl-CoA + an oxidized electron-transfer flavoprotein + H+ => methylacrylyl-CoA + a reduced electron-transfer flavoprotein (EC 1.3.8.5; MEPROPCOA-FAD-RXN)
   no enzyme is linked to this step in the database
4. methylacrylyl-CoA + H2O => (S)-3-hydroxy-isobutanoyl-CoA (EC 4.2.1.17; METHYLACYLYLCOA-HYDROXY-RXN)
   enzyme: enoyl-CoA hydratase, encoded by Zm00018ab024130, Zm00018ab119300, Zm00018ab119380, Zm00018ab189250, Zm00018ab197650, Zm00018ab211340, Zm00018ab247070, Zm00018ab247080, Zm00018ab299410, Zm00018ab333850, Zm00018ab357520, Zm00018ab429130
5. (S)-3-hydroxy-isobutanoyl-CoA + H2O => (S)-3-hydroxy-isobutanoate + H+ + coenzyme A (EC 3.1.2.4; 3-HYDROXYISOBUTYRYL-COA-HYDROLASE-RXN)
   enzyme: 3-hydroxyisobutyryl-CoA hydrolase, encoded by Zm00018ab024130, Zm00018ab119300, Zm00018ab158470, Zm00018ab333850, Zm00018ab403830, Zm00018ab429130
6. (S)-3-hydroxy-isobutanoate + NAD+ => H+ + NADH + (S)-methylmalonate-semialdehyde (EC 1.1.1.31; 3-HYDROXYISOBUTYRATE-DEHYDROGENASE-RXN)
   enzyme: 3-hydroxyisobutyrate dehydrogenase, encoded by Zm00018ab051570, Zm00018ab233650
7. (S)-methylmalonate-semialdehyde + coenzyme A + NAD+ + H2O => propanoyl-CoA + hydrogen carbonate + NADH + H+ (EC 1.2.1.27; RXN-11213)
   enzyme: methylmalonate-semialdehyde dehydrogenase (CoA acylating), encoded by Zm00018ab316510
8. L-glutamate + (S)-methylmalonate-semialdehyde <=> 2-oxoglutarate + (S)-3-amino-2-methylpropanoate (EC 2.6.1.22; 2.6.1.22-RXN)
   no enzyme is linked to this step in the database
   follows step 6

Genes (22): Zm00018ab009900, Zm00018ab018420, Zm00018ab023970, Zm00018ab076180, Zm00018ab423120, Zm00018ab024130, Zm00018ab119300, Zm00018ab119380, Zm00018ab189250, Zm00018ab197650, Zm00018ab211340, Zm00018ab247070, Zm00018ab247080, Zm00018ab299410, Zm00018ab333850, Zm00018ab357520, Zm00018ab429130, Zm00018ab158470, Zm00018ab403830, Zm00018ab051570, Zm00018ab233650, Zm00018ab316510

Identifier: VALDEG-PWY
Pathway class: L-valine Degradation
Linked pathways: 3-methyl-2-oxobutanoate -> phosphopantothenate biosynthesis I
Evidence in the reference record: computational

Summary (from the reference record of this pathway):
In plants the branched-chain amino acids, leucine, isoleucine and valine, can be broken down. The end products of the catabolic pathways, acetyl-CoA, propionyl-CoA and acetoacetate, enter the TCA cycle to generate energy. The branched-chain amino acids promote their own degradations, but only during seed germination, senescence, or under sugar starvation. It suggests the degradation pathways provide alternative carbon sources for the plant during severe conditions. In addition, the branched-chain amino acids and their derived alpha-keto acids are cytotoxic. Thus the degradation pathways may be an important detoxification mechanism to prevent their build-up. Degradation of the three branched-chain amino acids shares the same enzymes for the initial steps. All the Arabidopsis enzymes for leucine degradation have been detected in mitochondria[PMID 14764908], suggesting a mitochondrial location of the pathway. A few later step enzymes for isoleucine and valine degradation were not detected in this organelle. Rather, they were found in peroxisomes. It is possible that the degradation of isoleucine and valine spans mitochondria and peroxisomes in Arabidopsis[PMID 14764908]. In some other plants including mung bean and sunflower, isolated peroxisomes can convert labeled branched-chain amino acids to propionyl- and acetyl-CoAs. It indicates peroxisomes could be the sole location of branched-chain amino acid degradation pathways in certain species[PMID 16666252, 16667190].
